Organism: Bucorvus abyssinicus. Proteins placed by automatic annotation (unreviewed entries).

Sub-pathway: GMP from XMP (L-Gln route)
Step 1 of 1: GMP synthase (glutamine-hydrolyzing) (EC 6.3.5.2). Genes: Gmps (BUCABY_R03660, A0A7K4YFF3)
  XMP + L-glutamine + ATP + H2O = GMP + L-glutamate + AMP + diphosphate + 2 H(+) [RHEA:11680]

Pathway: GMP biosynthesis (purine metabolism) in Bucorvus abyssinicus.
